A KEGG organism pathway
Organism: Hydrogenovibrio thermophilus (Prokaryotes > Bacteria > other Gammaproteobacteria > Hydrogenovibrio)
Derived from the reference map by orthology, which does not show that the pathway is active here.

## Reactions
* L-Tyrosine <=> 3-(4-Hydroxyphenyl)pyruvate. L-Tyrosine + 2-Oxoglutarate <=> 3-(4-Hydroxyphenyl)pyruvate + L-Glutamate (R00734, EC 2.6.1.1, 2.6.1.9). Catalysed by aspartate aminotransferase: EPV75_09410; histidinol-phosphate aminotransferase: EPV75_03605, EPV75_06575.
* Succinate semialdehyde => Succinate. Succinate semialdehyde + NAD+ + H2O <=> Succinate + NADH + H+ (R00713, EC 1.2.1.16). Catalysed by succinate-semialdehyde dehydrogenase / glutarate-semialdehyde dehydrogenase: EPV75_01655, EPV75_10415.
* Succinate semialdehyde => Succinate. Succinate semialdehyde + NADP+ + H2O <=> Succinate + NADPH + H+ (R00714, EC 1.2.1.16, 1.2.1.79). Catalysed by succinate-semialdehyde dehydrogenase / glutarate-semialdehyde dehydrogenase: EPV75_01655, EPV75_10415.
* 3,4-Dihydroxyphenylethyleneglycol <=> 3,4-Dihydroxymandelaldehyde. 3,4-Dihydroxyphenylethyleneglycol + NAD+ <=> 3,4-Dihydroxymandelaldehyde + NADH + H+ (R04880, EC 1.1.1.1). Catalysed by S-(hydroxymethyl)glutathione dehydrogenase / alcohol dehydrogenase: EPV75_06280.

The pathway described above: Tyrosine metabolism - Hydrogenovibrio thermophilus
KEGG pathway htr00350
Class: Metabolism > Amino acid metabolism
